Lipopolysaccharide biosynthesis - Micromonospora maris
KEGG pathway vma00540
Organism: Micromonospora maris (Prokaryotes > Bacteria > Actinomycetota > Micromonospora)
Projected from a reference pathway through KEGG orthologs, so not all of it need apply to this organism.
Class: Metabolism > Glycan biosynthesis and metabolism

[Reactions]
  Sedoheptulose 7-phosphate <=> D-glycero-beta-D-manno-Heptose 7-phosphate (R05645, EC 5.3.1.28). Catalysed by D-sedoheptulose 7-phosphate isomerase: VAB18032_14345.
  D-glycero-beta-D-manno-Heptose 7-phosphate => D-glycero-beta-D-manno-Heptose 1,7-bisphosphate. ATP + D-glycero-beta-D-manno-Heptose 7-phosphate <=> ADP + D-glycero-beta-D-manno-Heptose 1,7-bisphosphate (R05646, EC 2.7.1.167). Catalysed by D-beta-D-heptose 7-phosphate kinase / D-beta-D-heptose 1-phosphate adenosyltransferase: VAB18032_06470, VAB18032_14350.
  D-glycero-beta-D-manno-Heptose 1-phosphate => ADP-D-glycero-beta-D-manno-heptose. ATP + D-glycero-beta-D-manno-Heptose 1-phosphate <=> Diphosphate + ADP-D-glycero-beta-D-manno-heptose (R05644, EC 2.7.7.70). Catalysed by D-beta-D-heptose 7-phosphate kinase / D-beta-D-heptose 1-phosphate adenosyltransferase: VAB18032_06470, VAB18032_14350.
  Sedoheptulose 7-phosphate <=> D-glycero-alpha-D-manno-Heptose 7-phosphate (R09769, EC 5.3.1.28). Catalysed by D-sedoheptulose 7-phosphate isomerase: VAB18032_14345.
